External stimuli response > symbiont > symbiosis signalling pathway > CCaMK-IPD3 kinase complex > component CCaMK
Punica granatum, MapMan bin assignment (PLAZA 5.0)

Identifier: 26.10.1.5.1
Parent bin: External stimuli response > symbiont > symbiosis signalling pathway > CCaMK-IPD3 kinase complex

Genes assigned to this bin (1):
- PGR142G1020
